A KEGG organism pathway
Organism: Emiliania huxleyi (Eukaryotes > Protists > other Eukaryota > Haptophyta)
Genes are placed on KEGG's reference pathway by orthology. The organism may not use every step.

[Interactions and regulation (reference wiring, genes placed by orthology)]
- ARPC5-1 group (ARPC5-1, ARPC5-2, ARPC4, ARPC3, ARPC1, ARP3, ARP2, ARPC2, EMIHUDRAFT_372456 [ARPC1A_B], EMIHUDRAFT_449293 [ACTR2]) activates ACT-11 group (ACT-11, ACT-6, ACT-8, ACT-9, ACT-10, ACT-2, ACT-3, ACT-4, ACT-5, ACT-1, ACT-7, EMIHUDRAFT_110294 [ACTB_G1], EMIHUDRAFT_211791 [ACTB_G1], EMIHUDRAFT_226687 [ACTB_G1], EMIHUDRAFT_434484 [ACTB_G1], EMIHUDRAFT_441780 [ACTB_G1], EMIHUDRAFT_441933 [ACTB_G1]).
- PI3K1 indirectly activates EMIHUDRAFT_43598 [AKT].
- PI3K1 indirectly activates EMIHUDRAFT_443387 [PDPK1]/EMIHUDRAFT_445108 [PDPK1]/EMIHUDRAFT_464011 [PDPK1].
- EMIHUDRAFT_443387 [PDPK1]/EMIHUDRAFT_445108 [PDPK1]/EMIHUDRAFT_464011 [PDPK1] indirectly activates EMIHUDRAFT_43598 [AKT].

[Genes]
- EMIHUDRAFT_110294: putative actin [K05692]
- EMIHUDRAFT_211791: putative actin [K05692]
- EMIHUDRAFT_226687: putative actin [K05692]
- ACT-11 (EMIHUDRAFT_372394): putative actin [K05692]
- ACT-6 (EMIHUDRAFT_432373): putative actin [K05692]
- EMIHUDRAFT_434484: putative actin [K05692]
- ACT-8 (EMIHUDRAFT_436648): putative actin [K05692]
- ACT-9 (EMIHUDRAFT_436853): putative actin [K05692]
- ACT-10 (EMIHUDRAFT_436869): putative actin [K05692]
- ACT-2 (EMIHUDRAFT_441334): putative actin [K05692]
- EMIHUDRAFT_441780: hypothetical protein [K05692]
- ACT-3 (EMIHUDRAFT_441799): putative actin [K05692]
- EMIHUDRAFT_441933: hypothetical protein [K05692]
- ACT-4 (EMIHUDRAFT_441942): putative actin [K05692]
- ACT-5 (EMIHUDRAFT_447172): putative actin [K05692]
- ACT-1 (EMIHUDRAFT_522000): actin/actin-like protein alternative [K05692]
- ACT-7 (EMIHUDRAFT_522009): actin/actin-related protein alternative [K05692]
- EMIHUDRAFT_104197: alpha-tubulin [K07374]
- EMIHUDRAFT_106820: alpha-tubulin [K07374]
- EMIHUDRAFT_116863: hypothetical protein [K07374]
- EMIHUDRAFT_117708: alpha-tubulin [K07374]
- EMIHUDRAFT_200410: alpha-tubulin [K07374]
- EMIHUDRAFT_254823: alpha-tubulin [K07374]
- EMIHUDRAFT_311254: alpha-tubulin [K07374]
- EMIHUDRAFT_315782: hypothetical protein [K07374]
- EMIHUDRAFT_318009: alpha-tubulin [K07374]
- EMIHUDRAFT_415405: alpha-tubulin [K07374]
- EMIHUDRAFT_416424: alpha-tubulin [K07374]
- EMIHUDRAFT_445562: alpha-tubulin [K07374]
- EMIHUDRAFT_78701: alpha-tubulin [K07374]
- EMIHUDRAFT_110141: hypothetical protein [K07375]
- EMIHUDRAFT_210936: hypothetical protein [K07375]
- EMIHUDRAFT_416460: hypothetical protein [K07375]
- EMIHUDRAFT_451245: hypothetical protein [K07375]
- TUBB1 (EMIHUDRAFT_464996): beta tubulin [K07375]
- EMIHUDRAFT_468958: hypothetical protein [K07375]
- DYNL1 (EMIHUDRAFT_366391): dynein light chain [K10418]
- EMIHUDRAFT_367415: hypothetical protein [K10418]
- EMIHUDRAFT_75572: hypothetical protein [K10418]
- EMIHUDRAFT_117847: hypothetical protein [K04392]
- Rac1-1 (EMIHUDRAFT_420398): Rac1, RHO family GTPase [K04392]
- Rac1-2 (EMIHUDRAFT_458676): Rac1, RHO family GTPase [K04392]
- EMIHUDRAFT_43598: hypothetical protein [K04456; EC 2.7.11.1]
- ARP2 (EMIHUDRAFT_355312): actin-related protein 2 [K17260]
- EMIHUDRAFT_449293: hypothetical protein [K17260]
- ARP3 (EMIHUDRAFT_424500): actin-related protein 3 [K18584]
- EMIHUDRAFT_372456: hypothetical protein [K05757]
- ARPC1 (EMIHUDRAFT_435978): actin-related protein 2/3 complex, subunit 1 [K05757]
- ARPC2 (EMIHUDRAFT_435442): actin-related protein 2/3 complex, subunit 2 [K05758]
- ARPC3 (EMIHUDRAFT_454807): ARP2/3 complex, subuit 3 [K05756]
- ARPC4 (EMIHUDRAFT_414890): actin related protein 2/3 complex subunit 4 [K05755]
- ARPC5-1 (EMIHUDRAFT_119047): actin-related protein Arp2/3 complex, subunit ARPC5 [K05754]
- ARPC5-2 (EMIHUDRAFT_67448): actin-related protein complex, subunit ARPC5 [K05754]
- EMIHUDRAFT_204902: hypothetical protein [K04371; EC 2.7.11.24]
- EMIHUDRAFT_364637: hypothetical protein [K04371; EC 2.7.11.24]
- EMIHUDRAFT_439158: hypothetical protein [K04371; EC 2.7.11.24]
- MAPK2 (EMIHUDRAFT_452494): MAP kinase [K04371; EC 2.7.11.24]
- PI3K1 (EMIHUDRAFT_632222): phosphatidylinositol-3-kinase [K00922; EC 2.7.1.153]
- EMIHUDRAFT_443387: hypothetical protein [K06276; EC 2.7.11.1]
- EMIHUDRAFT_445108: hypothetical protein [K06276; EC 2.7.11.1]
- EMIHUDRAFT_464011: hypothetical protein [K06276; EC 2.7.11.1]
- EMIHUDRAFT_67969: hypothetical protein [K04368; EC 2.7.12.2]

Name of this pathway: IgSF CAM signaling - Emiliania huxleyi
KEGG pathway ehx04517
